236753.3 (emmamglass/ProbioticsAndWomensHealth): Fructose and mannose metabolism
Organism: Fastidiosipila sanguinis
10 reactions and 11 genes.
The model file names no subsystems; reactions are grouped by the subsystem or pathway that their identifiers have in BiGG, VMH, KEGG or MetaCyc, so a group may be only a fragment of its pathway.
Gene identifiers with a prefix, such as fsa:C5Q98_07150, appear to be sequence matches in KEGG and can belong to other species.

1. D-Fructose 1-phosphate D-glyceraldehyde-3-phosphate-lyase, EC 4.1.2.13
   D-fructose-1-phosphate <=> D-Glyceraldehyde + Glycerone-phosphate  (cytosol)
   Genes: fsa:C5Q98_07150

2. alpha-D-Glucose aldose-ketose-isomerase, EC 5.3.1.5
   ALPHA-D-GLUCOSE <=> D-Fructose  (cytosol)
   Genes: fsa:C5Q98_00205

3. ATP:D-fructose 6-phosphotransferase, EC 2.7.1.1, 2.7.1.4
   ATP + D-Fructose <=> ADP + H+ + 6-O-phosphonato-beta-D-fructofuranose  (cytosol)
   Genes: fsa:C5Q98_06700 or fsa:C5Q98_04735

4. Diphosphate:Beta-D-Fructose-6-Phosphate 1-Phosphotransferase, EC 2.7.1.90
   PPi + 6-O-phosphonato-beta-D-fructofuranose <=> Phosphate + H+ + 1,6-di-O-phosphonato-beta-D-fructofuranose  (cytosol)
   Genes: fsa:C5Q98_03640 or fsa:C5Q98_02245

5. D-mannose-6-phosphate aldose-ketose-isomerase, EC 5.3.1.8
   D-mannose-6-phosphate <=> 6-O-phosphonato-beta-D-fructofuranose  (cytosol)
   Genes: fsa:C5Q98_06605

6. beta-D-Fructan fructohydrolase, EC 3.2.1.80
   Levan + H2O <=> D-Fructose  (cytosol)
   Genes: fsa:C5Q98_04730

7. D-Allose-6-Phosphate Aldose-Ketose-Isomerase, EC 5.3.1.-
   D-Allose 6-phosphate <=> Allulose 6-phosphate  (cytosol)
   Genes: fsa:C5Q98_01640

8. Mannose-1-Phosphate Guanylyltransferase, EC 2.7.7.13
   GTP + D-Mannose1-phosphate => GDP-mannose + PPi  (cytosol)
   Genes: ful:C4N20_04100

9. ATP:D-mannose 6-phosphotransferase, EC 2.7.1.1, 2.7.1.7
   ATP + D-Mannose <=> D-mannose-6-phosphate + ADP + H+  (cytosol)
   Genes: fsa:C5Q98_06700

10. Protein-N(pai)-phosphohistidine:sugar N(pai)-phosphotransferase, EC 2.7.1.69
   D-Mannitol + Protein N-pros-phosphohistidine <=> 1-O-phosphonato-D-mannitol + Protein histidine  (cytosol)
   Genes: dat:HRM2_08670